MapMan bin: Solute transport > primary active transport > V-type ATPase complex > peripheral V1 subcomplex > subunit G
Species: Brassica rapa
Database: MapMan bin assignment (PLAZA 5.0)
Identifier: 24.1.1.2.7
Parent bin: Solute transport > primary active transport > V-type ATPase complex > peripheral V1 subcomplex

Genes assigned to this bin (6):
BraA03t12426Z, BraA03t14703Z, BraA01t01444Z, BraA03t14535Z, BraA05t23197Z, BraA01t01677Z
